L-valine biosynthesis in Thomasclavelia cocleata

Class: Amino-acid biosynthesis. Proteins placed by automatic annotation (unreviewed entries).

Sub-pathway: L-valine from pyruvate
Step 1 of 4: acetolactate synthase (EC 2.2.1.6). Genes: SAMN04489758_13227 (A0A1I0GM13), SAMN04489758_13221 (A0A1I0GMB1)
  2 pyruvate + H(+) = (2S)-2-acetolactate + CO2 [RHEA:25249]
Step 2 of 4: ketol-acid reductoisomerase (NADP(+)) (EC 1.1.1.86); ketol-acid reductoisomerase [NAD(P)(+)] (EC 1.1.1.383). Genes: ilvC (SAMN04489758_13226, A0A1I0GMN3)
  (2R)-2,3-dihydroxy-3-methylbutanoate + NADP(+) = (2S)-2-acetolactate + NADPH + H(+) [RHEA:22068]
  (2R,3R)-2,3-dihydroxy-3-methylpentanoate + NADP(+) = (S)-2-ethyl-2-hydroxy-3-oxobutanoate + NADPH + H(+) [RHEA:13493]
Step 3 of 4: dihydroxy-acid dehydratase (EC 4.2.1.9). Genes: ilvD (SAMN04489758_13222, A0A1I0GPG4)
  (2R,3R)-2,3-dihydroxy-3-methylpentanoate = (S)-3-methyl-2-oxopentanoate + H2O [RHEA:27694]
  (2R)-2,3-dihydroxy-3-methylbutanoate = 3-methyl-2-oxobutanoate + H2O [RHEA:24809]
Step 4 of 4: branched-chain-amino-acid transaminase (EC 2.6.1.42). Genes: SAMN04489758_14410 (A0A1I0H7I5)
  L-leucine + 2-oxoglutarate = 4-methyl-2-oxopentanoate + L-glutamate [RHEA:18321]
  L-valine + 2-oxoglutarate = 3-methyl-2-oxobutanoate + L-glutamate [RHEA:24813]
  L-isoleucine + 2-oxoglutarate = (S)-3-methyl-2-oxopentanoate + L-glutamate [RHEA:24801]
